One subsystem of EMBL GEMs Hyphomicrobium facile DSM 1565, a genome-scale metabolic model of Hyphomicrobium facile DSM 1565: 10 reactions and 1 gene.
The model file names no subsystems; reactions are grouped by the subsystem or pathway that their identifiers have in BiGG, VMH, KEGG or MetaCyc, so a group may be only a fragment of its pathway.

reaction | equation | compartment | EC | gene rule | PMID
FASm220 | 3 H+ + (S)-Methylmalonyl-CoA + 2 Nicotinamide adenine dinucleotide phosphate - reduced + Arachidic acid → CO2 + Coenzyme A + H2O + 2 Nicotinamide adenine dinucleotide phosphate + Methyl behenic acid | cytosol | - | WP_092865022.1 | -
FASm240 | 3 H+ + (S)-Methylmalonyl-CoA + 2 Nicotinamide adenine dinucleotide phosphate - reduced + Methyl behenic acid → CO2 + Coenzyme A + H2O + 2 Nicotinamide adenine dinucleotide phosphate + Dimethyl lignoceric acid | cytosol | - | WP_092865022.1 | -
FASm260 | 3 H+ + (S)-Methylmalonyl-CoA + 2 Nicotinamide adenine dinucleotide phosphate - reduced + Dimethyl lignoceric acid → CO2 + Coenzyme A + H2O + 2 Nicotinamide adenine dinucleotide phosphate + Tri-methyl hexacosanoate | cytosol | - | WP_092865022.1 | -
FASm280 | 3 H+ + (S)-Methylmalonyl-CoA + 2 Nicotinamide adenine dinucleotide phosphate - reduced + Tri-methyl hexacosanoate → CO2 + Coenzyme A + H2O + 2 Nicotinamide adenine dinucleotide phosphate + Tetra-methyl octacosanoate | cytosol | - | WP_092865022.1 | -
PDIMAS | 2 H+ + 2 Tetra-methyl octacosanoate + Phthiocerol A → 2 H2O + Phthiocerol dimycocerosate A (Mtb) | cytosol | - | - | -
GGLUCT2 | 5 L Glutamyl L alanine → L-Alanine + 5-Oxoproline | cytosol | - | - | -
PREPTHS | 14 H+ + 2 Malonyl-CoA + 2 (S)-Methylmalonyl-CoA + 10 Nicotinamide adenine dinucleotide phosphate - reduced + Eicosanoyl-ACP (n-C20:0) → 2 CO2 + 4 Coenzyme A + 5 H2O + 10 Nicotinamide adenine dinucleotide phosphate + Phthiocerol precursor bound ACP | cytosol | - | - | -
PREPHACPH | H2O + Phthiocerol precursor bound ACP → Acyl carrier protein + H+ + Phthiocerol precursor | cytosol | - | - | -
PHTHDLS | H+ + Phthiocerol precursor → CO2 + Phthiodolone | cytosol | - | - | -
PHTHS | S-Adenosyl-L-methionine + Nicotinamide adenine dinucleotide phosphate - reduced + Phthiodolone → S-Adenosyl-L-homocysteine + Nicotinamide adenine dinucleotide phosphate + Phthiocerol A | cytosol | - | - | -

Subsystem: Membrane Metabolism